Organism: Chromohalobacter beijerinckii. Proteins placed by automatic annotation (unreviewed entries).

Sub-pathway: menaquinol from 1,4-dihydroxy-2-naphthoate
Step 2 of 2: demethylmenaquinone methyltransferase (EC 2.1.1.163); 2-methoxy-6-polyprenyl-1,4-benzoquinol methylase (EC 2.1.1.201). Genes: ubiE (BTW10_01955, A0A1Q8TGP3)
  a 2-demethylmenaquinol + S-adenosyl-L-methionine = a menaquinol + S-adenosyl-L-homocysteine + H(+) [RHEA:42640]
  a 2-methoxy-6-(all-trans-polyprenyl)benzene-1,4-diol + S-adenosyl-L-methionine = a 5-methoxy-2-methyl-3-(all-trans-polyprenyl)benzene-1,4-diol + S-adenosyl-L-homocysteine + H(+) [RHEA:28286]

Pathway: menaquinone biosynthesis (quinol/quinone metabolism) in Chromohalobacter beijerinckii.
